Iron-sulfur cluster biosynthesis in Thiothrix nivea DSM 5205

Class: Cofactor biosynthesis. Proteins placed by automatic annotation (unreviewed entries).

Member: cysteine desulfurase (EC 2.8.1.7). Genes: iscS (Thini_1269, A0A656HBY2)
  (sulfur carrier)-H + L-cysteine = (sulfur carrier)-SH + L-alanine [RHEA:43892]
